L-methionine biosynthesis via de novo pathway in Hansenula anomala

Class: Amino-acid biosynthesis. Proteins placed by automatic annotation (unreviewed entries).

Sub-pathway: L-homoserine from L-aspartate
Step 2 of 3: aspartate-semialdehyde dehydrogenase (EC 1.2.1.11). Genes: WICANDRAFT_75909 (A0A1E3P9Z6)
  L-aspartate 4-semialdehyde + phosphate + NADP(+) = 4-phospho-L-aspartate + NADPH + H(+) [RHEA:24284]
Step 3 of 3: homoserine dehydrogenase (EC 1.1.1.3). Genes: WICANDRAFT_75758 (A0A1E3P818)
  L-homoserine + NADP(+) = L-aspartate 4-semialdehyde + NADPH + H(+) [RHEA:15761]

Not placed at a step:
Other members. Genes: WICANDRAFT_26555 (A0A1E3PC30)
